MapMan bin: Secondary metabolism > terpenoids > carotenoid biosynthesis > xanthophylls > carotenoid hydroxylase activities > carotenoid hydroxylase
Species: Carpinus fangiana
Database: MapMan bin assignment (PLAZA 5.0)
Identifier: 9.1.6.2.1.4
Parent bin: Secondary metabolism > terpenoids > carotenoid biosynthesis > xanthophylls > carotenoid hydroxylase activities

Genes assigned to this bin (1):
- Cfa022496
